Organism: Musa acuminata
Source: MapMan bin assignment (PLAZA 5.0)

Genes assigned to this bin (1):
- Ma02_g18060

MapMan bin: Nutrient uptake > metal homeostasis > copper > regulation > copper homeostasis co-regulator (KIN17)
Identifier: 25.4.3.1.2
Parent bin: Nutrient uptake > metal homeostasis > copper > regulation
